One subsystem of EMBL GEMs Terrimicrobium sacchariphilum NM 5, a genome-scale metabolic model of Terrimicrobium sacchariphilum NM 5: 26 reactions and 16 genes.
The model file names no subsystems; reactions are grouped by the subsystem or pathway that their identifiers have in BiGG, VMH, KEGG or MetaCyc, so a group may be only a fragment of its pathway.

1. D-alanine-D-alanine dipeptidase, EC 3.4.13.22
   D-Alanyl-D-alanine + H2O → 2 D-Alanine  (cytosol)
   Genes: WP_075077551.1

2. Murein D,D-endopeptidase (murein5px4p) (periplasm)
   H2O + Two disacharide linked murein units, pentapeptide crosslinked tetrapeptide (A2pm->D-ala) (middle of chain) → Two linked disacharide pentapeptide and tetrapeptide murein units (uncrosslinked, middle of chain)  (periplasm)
   Genes: WP_084400362.1

3. Murein D,D-endopeptidase (murein4px4px4p) (periplasm)
   H2O + Three disacharide linked murein units (tetrapeptide crosslinked tetrapeptide (A2pm->D-ala) & tetrapeptide corsslinked tetrapeptide (A2pm->D-ala)) (middle of chain) → Three disacharide linked murein units (tetrapeptide crosslinked tetrapeptide (A2pm->D-ala), one uncrosslinked tetrapaptide) (middle of chain)  (periplasm)
   Genes: WP_084400362.1

4. Murein lytic transglycosylase (murein4px4p4p) (periplasm)
   Three disacharide linked murein units (tetrapeptide crosslinked tetrapeptide (A2pm->D-ala), one uncrosslinked tetrapaptide) (middle of chain) → N-Acetyl-D-glucosamine(anhydrous)N-Acetylmuramyl-tetrapeptide + Two disacharide linked murein units, tetrapeptide corsslinked tetrapeptide (A2pm->D-ala) (middle of chain)  (periplasm)
   Genes: WP_075077508.1 or WP_075080238.1

5. N-Acetyl-D-glucosamine(anhydrous)N-Acetylmuramyl-tetrapeptide amidase (periplasm)
   N-Acetyl-D-glucosamine(anhydrous)N-Acetylmuramyl-tetrapeptide + H2O → L-alanine-D-glutamate-meso-2,6-diaminoheptanedioate-D-alanine + N-Acetyl-D-glucosamine(anhydrous)N-Acetylmuramic acid  (periplasm)
   Genes: WP_075079124.1 or WP_084400134.1

6. Tetrapeptide (LalaDgluMdapDala) transport via ABC system (periplasm)
   ATP [cytosol] + H2O [cytosol] + L-alanine-D-glutamate-meso-2,6-diaminoheptanedioate-D-alanine [periplasm] → L-alanine-D-glutamate-meso-2,6-diaminoheptanedioate-D-alanine [cytosol] + ADP [cytosol] + H+ [cytosol] + Phosphate [cytosol]
   Genes: WP_075079365.1 and WP_075079434.1 and WP_075079460.1 and WP_075080925.1 and WP_075080926.1

7. UDP-N-acetylmuramate:L-alanyl-gamma-D-glutamyl-meso-diaminopimelate-D-alanine ligase
   L-alanine-D-glutamate-meso-2,6-diaminoheptanedioate-D-alanine + ATP + UDP-N-acetylmuramate → ADP + H+ + Phosphate + UDP-N-acetylmuramoyl-L-alanyl-D-gamma-glutamyl-meso-2,6-diaminopimelate-D-alanine  (cytosol)
   Genes: WP_075080260.1

8. UDP-N-acetylmuramoyl-L-alanyl-D-gamma-glutamyl-meso-2,6-diaminopimelate-D-alanine L,D-carboxypeptidase
   H2O + UDP-N-acetylmuramoyl-L-alanyl-D-gamma-glutamyl-meso-2,6-diaminopimelate-D-alanine → D-Alanine + UDP-N-acetylmuramoyl-L-alanyl-D-gamma-glutamyl-meso-2,6-diaminopimelate  (cytosol)

9. GlcNAc-anhMurNAc tetrapeptide transport in via proton symport (periplasm)
   N-Acetyl-D-glucosamine(anhydrous)N-Acetylmuramyl-tetrapeptide [periplasm] + H+ [periplasm] → N-Acetyl-D-glucosamine(anhydrous)N-Acetylmuramyl-tetrapeptide [cytosol] + H+ [cytosol]

10. N-Acetyl-D-glucosamine(anhydrous)N-Acetylmuramyl-tetrapeptide amidase
   N-Acetyl-D-glucosamine(anhydrous)N-Acetylmuramyl-tetrapeptide + H2O → L-alanine-D-glutamate-meso-2,6-diaminoheptanedioate-D-alanine + N-Acetyl-D-glucosamine(anhydrous)N-Acetylmuramic acid  (cytosol)
   Genes: WP_084400134.1

11. N-Acetyl-D-glucosamine(anhydrous)N-Acetylmuramyl beta -1,4-N-acetylglucosaminidase
   N-Acetyl-D-glucosamine(anhydrous)N-Acetylmuramic acid + H2O → N-Acetyl-D-glucosamine + 1,6-anhydrous-N-Acetylmuramate  (cytosol)
   Genes: WP_075080806.1

12. N-acetylglucosamine kinase, EC 2.7.1.59
   N-Acetyl-D-glucosamine + ATP → N-Acetyl-D-glucosamine 6-phosphate + ADP + H+  (cytosol)

13. 1,6-anhydrous-N-Acetylmuramate kinase
   1,6-anhydrous-N-Acetylmuramate + ATP + H2O → N-acetylmuramate 6-phosphate + ADP + H+  (cytosol)

14. N-Acetyl-D-glucosamine(anhydrous)N-Acetylmuramyl-tetrapeptide L,D-carboxypeptidase
   N-Acetyl-D-glucosamine(anhydrous)N-Acetylmuramyl-tetrapeptide + H2O → D-Alanine + N-Acetyl-D-glucosamine(anhydrous)N-Acetylmuramyl-tripeptide  (cytosol)

15. N-Acetyl-D-glucosamine(anhydrous)N-Acetylmuramyl-tripeptide amidase
   N-Acetyl-D-glucosamine(anhydrous)N-Acetylmuramyl-tripeptide + H2O → L-alanine-D-glutamate-meso-2,6-diaminoheptanedioate + N-Acetyl-D-glucosamine(anhydrous)N-Acetylmuramic acid  (cytosol)
   Genes: WP_084400134.1

16. UDP-N-acetylmuramate:L-alanyl-gamma-D-glutamyl-meso-diaminopimelate ligase
   L-alanine-D-glutamate-meso-2,6-diaminoheptanedioate + ATP + UDP-N-acetylmuramate → ADP + H+ + Phosphate + UDP-N-acetylmuramoyl-L-alanyl-D-gamma-glutamyl-meso-2,6-diaminopimelate  (cytosol)
   Genes: WP_075080260.1

17. N-Acetyl-D-glucosamine(anhydrous)N-Acetylmuramyl-tripeptide beta -1,4-N-acetylglucosaminidase
   N-Acetyl-D-glucosamine(anhydrous)N-Acetylmuramyl-tripeptide + H2O → N-Acetyl-D-glucosamine + 1,6-anhydrous-N-Acetylmuramyl-tripeptide  (cytosol)
   Genes: WP_075080806.1

18. Anhydrous-N-Acetylmuramyl-tripeptide amidase
   1,6-anhydrous-N-Acetylmuramyl-tripeptide + H2O → L-alanine-D-glutamate-meso-2,6-diaminoheptanedioate + 1,6-anhydrous-N-Acetylmuramate  (cytosol)
   Genes: WP_084400134.1

19. N-Acetyl-D-glucosamine(anhydrous)N-Acetylmuramyl-tetrapeptide beta -1,4-N-acetylglucosaminidase
   N-Acetyl-D-glucosamine(anhydrous)N-Acetylmuramyl-tetrapeptide + H2O → N-Acetyl-D-glucosamine + 1,6-anhydrous-N-Acetylmuramyl-tetrapeptide  (cytosol)
   Genes: WP_075080806.1

20. Anhydrous-N-Acetylmuramyl-tetrapeptide amidase
   1,6-anhydrous-N-Acetylmuramyl-tetrapeptide + H2O → L-alanine-D-glutamate-meso-2,6-diaminoheptanedioate-D-alanine + 1,6-anhydrous-N-Acetylmuramate  (cytosol)
   Genes: WP_084400134.1

21. Murein D,D-endopeptidase (murein4px4p) (periplasm)
   H2O + Two disacharide linked murein units, tetrapeptide corsslinked tetrapeptide (A2pm->D-ala) (middle of chain) → Two linked disacharide tetrapeptide murein units (uncrosslinked, middle of chain)  (periplasm)
   Genes: WP_084400362.1

22. Murein lytic transglycosylase (murein4p4p) (periplasm)
   Two linked disacharide tetrapeptide murein units (uncrosslinked, middle of chain) → 2 N-Acetyl-D-glucosamine(anhydrous)N-Acetylmuramyl-tetrapeptide  (periplasm)
   Genes: WP_075077508.1 or WP_075080238.1

23. Murein L,D-endopeptidase (murein5px3p) (periplasm)
   H2O + Two disacharide linked murein units, pentapeptide corsslinked tripeptide (A2pm->A2pm) (middle of chain) → Two linked disacharide pentapeptide and tripeptide murein units (uncrosslinked, middle of chain)  (periplasm)
   Genes: WP_075077405.1 or WP_075077813.1 or WP_075079412.1

24. Murein lytic transglycosylase (murein4p3p) (periplasm)
   Two linked disacharide tetrapeptide and tripeptide murein units (uncrosslinked, middle of chain) → N-Acetyl-D-glucosamine(anhydrous)N-Acetylmuramyl-tripeptide + N-Acetyl-D-glucosamine(anhydrous)N-Acetylmuramyl-tetrapeptide  (periplasm)
   Genes: WP_075077508.1 or WP_075080238.1

25. N-Acetyl-D-glucosamine(anhydrous)N-Acetylmuramyl-tripeptide amidase (periplasm)
   N-Acetyl-D-glucosamine(anhydrous)N-Acetylmuramyl-tripeptide + H2O → L-alanine-D-glutamate-meso-2,6-diaminoheptanedioate + N-Acetyl-D-glucosamine(anhydrous)N-Acetylmuramic acid  (periplasm)
   Genes: WP_075079124.1 or WP_084400134.1

26. Tripeptide (LalaDgluMdap) transport via ABC system (periplasm)
   ATP [cytosol] + H2O [cytosol] + L-alanine-D-glutamate-meso-2,6-diaminoheptanedioate [periplasm] → L-alanine-D-glutamate-meso-2,6-diaminoheptanedioate [cytosol] + ADP [cytosol] + H+ [cytosol] + Phosphate [cytosol]

Subsystem: Murein Recycling